L-histidine biosynthesis in Eremothecium gossypii ATCC 10895

Class: Amino-acid biosynthesis. Proteins placed by automatic annotation (unreviewed entries).

Sub-pathway: L-histidine from 5-phospho-alpha-D-ribose 1-diphosphate
Step 3 of 9: phosphoribosyl-AMP cyclohydrolase (EC 3.5.4.19); phosphoribosyl-ATP diphosphatase (EC 3.6.1.31); histidinol dehydrogenase (EC 1.1.1.23). Genes: AGOS_AFR703W (Q751X2)
  1-(5-phospho-beta-D-ribosyl)-5'-AMP + H2O = 1-(5-phospho-beta-D-ribosyl)-5-[(5-phospho-beta-D-ribosylamino)methylideneamino]imidazole-4-carboxamide [RHEA:20049]
  1-(5-phospho-beta-D-ribosyl)-ATP + H2O = 1-(5-phospho-beta-D-ribosyl)-5'-AMP + diphosphate + H(+) [RHEA:22828]
  L-histidinol + 2 NAD(+) + H2O = L-histidine + 2 NADH + 3 H(+) [RHEA:20641]
Step 5 of 9: imidazole glycerol-phosphate synthase (EC 4.3.2.10); glutaminase (EC 3.5.1.2). Genes: AGOS_AFL046W (Q754W3)
  5-[(5-phospho-1-deoxy-D-ribulos-1-ylimino)methylamino]-1-(5-phospho-beta-D-ribosyl)imidazole-4-carboxamide + L-glutamine = D-erythro-1-(imidazol-4-yl)glycerol 3-phosphate + 5-amino-1-(5-phospho-beta-D-ribosyl)imidazole-4-carboxamide + L-glutamate + H(+) [RHEA:24793]
  L-glutamine + H2O = L-glutamate + NH4(+) [RHEA:15889]
Step 8 of 9: histidinol-phosphatase (EC 3.1.3.15). Genes: AGOS_AEL022W (Q757N4)
  L-histidinol phosphate + H2O = L-histidinol + phosphate [RHEA:14465]
